Pentose and glucuronate interconversion in Flavisolibacter ginsenosidimutans

Class: Carbohydrate metabolism. Proteins placed by automatic annotation (unreviewed entries).

Member: mannonate dehydratase (EC 4.2.1.8). Genes: uxuA (FSB75_10660, A0A5B8UP98)
  D-mannonate = 2-dehydro-3-deoxy-D-gluconate + H2O [RHEA:20097]
Member: glucuronate isomerase (EC 5.3.1.12). Genes: uxaC (FSB75_19695, A0A5B8UN15)
  aldehydo-D-galacturonate = keto-D-tagaturonate [RHEA:27702]
  D-glucuronate = D-fructuronate [RHEA:13049]
